RNA processing > messenger ribonucleoparticle (mRNP) export > mRNP remodeling > LOS4 helicase-regulatory factor (GLE1)
Carica papaya, MapMan bin assignment (PLAZA 5.0)

Identifier: 16.10.3.2
Parent bin: RNA processing > messenger ribonucleoparticle (mRNP) export > mRNP remodeling

Genes assigned to this bin (1):
- Cpa.g.sc13.88
